Pathway: Carotenoid biosynthesis - Chenopodium album (lamb's quarters)
KEGG pathway calb00906
Organism: Chenopodium album (lamb's quarters)
Projected from a reference pathway through KEGG orthologs, so not all of it need apply to this organism.
Only part of this genome's gene assignments is listed here.
Class: Metabolism > Metabolism of terpenoids and polyketides

Zeaxanthin biosynthesis, lycopene => beta-carotene => zeaxanthin (module M01045, complete in this genome)
1) Lycopene <=> gamma-Carotene (R05341, EC 5.5.1.19). Catalysed by lycopene beta-cyclase: LOC145583274 (145583274), LOC145607975 (145607975), LOC145632302 (145632302).
2) gamma-Carotene <=> beta-Carotene (R03824, EC 5.5.1.19). Catalysed by lycopene beta-cyclase: LOC145583274, LOC145607975, LOC145632302.
3) beta-Carotene => beta-Cryptoxanthin. beta-Carotene + 2 Reduced ferredoxin + H+ + Oxygen <=> beta-Cryptoxanthin + 2 Oxidized ferredoxin + H2O (R07558, EC 1.14.15.24). Catalysed by beta-carotene 3-hydroxylase: LOC145562756 (145562756), LOC145606789 (145606789), LOC145631544 (145631544).
4) beta-Cryptoxanthin => Zeaxanthin. beta-Cryptoxanthin + 2 Reduced ferredoxin + H+ + Oxygen <=> Zeaxanthin + 2 Oxidized ferredoxin + H2O (R07559, EC 1.14.15.24). Catalysed by beta-carotene 3-hydroxylase: LOC145562756, LOC145606789, LOC145631544.

Lutein biosynthesis, plants, lycopene => lutein (module M01040, partly present)
1) Lycopene => delta-Carotene. Reaction R06963.
2) delta-Carotene <=> alpha-Carotene (R06962, EC 5.5.1.19). Catalysed by lycopene beta-cyclase: LOC145583274, LOC145607975, LOC145632302.
3) alpha-Carotene => Zeinoxanthin. alpha-Carotene + 2 Reduced ferredoxin + H+ + Oxygen <=> Zeinoxanthin + 2 Oxidized ferredoxin + H2O (R07530, EC 1.14.15.24). Catalysed by beta-carotene 3-hydroxylase: LOC145562756, LOC145606789, LOC145631544.
4) Zeinoxanthin => Lutein. Reaction R07531.

Further reactions
* 9'-cis-Neoxanthin => Xanthoxin. 9'-cis-Neoxanthin + Oxygen <=> Xanthoxin + C25-Allenic-apo-aldehyde (R06952, EC 1.13.11.51). Catalysed by 9-cis-epoxycarotenoid dioxygenase: LOC145576623 (145576623), LOC145579184 (145579184), LOC145594245 (145594245), LOC145604637 (145604637), LOC145611248 (145611248), LOC145618980 (145618980), LOC145629149 (145629149), LOC145634916 (145634916), LOC145638550 (145638550).
* 9-cis-Violaxanthin => Xanthoxin. 9-cis-Violaxanthin + Oxygen <=> Xanthoxin + C25-Epoxy-apo-aldehyde (R06953, EC 1.13.11.51). Catalysed by 9-cis-epoxycarotenoid dioxygenase: LOC145576623, LOC145579184, LOC145594245, LOC145604637, LOC145611248, LOC145618980, LOC145629149, LOC145634916, LOC145638550.
* Canthaxanthin => Phoenicoxanthin. Canthaxanthin + 2 Reduced ferredoxin + H+ + Oxygen <=> Phoenicoxanthin + 2 Oxidized ferredoxin + H2O (R07568, EC 1.14.15.24). Catalysed by beta-carotene 3-hydroxylase: LOC145562756, LOC145606789, LOC145631544.
* Phoenicoxanthin => Astaxanthin. Phoenicoxanthin + 2 Reduced ferredoxin + H+ + Oxygen <=> Astaxanthin + 2 Oxidized ferredoxin + H2O (R07572, EC 1.14.15.24). Catalysed by beta-carotene 3-hydroxylase: LOC145562756, LOC145606789, LOC145631544.
* all-trans-Neurosporene <=> beta-Zeacarotene (R04801, EC 5.5.1.19). Catalysed by lycopene beta-cyclase: LOC145583274, LOC145607975, LOC145632302.
* beta-Zeacarotene <=> 7,8-Dihydro-beta-carotene (R07856, EC 5.5.1.19). Catalysed by lycopene beta-cyclase: LOC145583274, LOC145607975, LOC145632302.
* alpha-Cryptoxanthin => Lutein. alpha-Cryptoxanthin + 2 Reduced ferredoxin + H+ + Oxygen <=> Lutein + 2 Oxidized ferredoxin + H2O (R07851, EC 1.14.15.24). Catalysed by beta-carotene 3-hydroxylase: LOC145562756, LOC145606789, LOC145631544.
* (11R)-Carlactonoic acid => (11R)-Methyl carlactonoate. (11R)-Carlactonoic acid + S-Adenosyl-L-methionine <=> (11R)-Methyl carlactonoate + S-Adenosyl-L-homocysteine (R13561, EC 2.1.1.-). Catalysed by carlactonoate methyltransferase: LOC145563002 (145563002), LOC145602702 (145602702).
* Echinenone => 3'-Hydroxyechinenone. Echinenone + 2 Reduced ferredoxin + H+ + Oxygen <=> 3'-Hydroxyechinenone + 2 Oxidized ferredoxin + H2O (R07561, EC 1.14.15.24). Catalysed by beta-carotene 3-hydroxylase: LOC145562756, LOC145606789, LOC145631544.
* 3'-Hydroxyechinenone => Adonixanthin. 3'-Hydroxyechinenone + 2 Reduced ferredoxin + H+ + Oxygen <=> Adonixanthin + 2 Oxidized ferredoxin + H2O (R07569, EC 1.14.15.24). Catalysed by beta-carotene 3-hydroxylase: LOC145562756, LOC145606789, LOC145631544.
* Echinenone => 3-Hydroxyechinenone. Echinenone + 2 Reduced ferredoxin + H+ + Oxygen <=> 3-Hydroxyechinenone + 2 Oxidized ferredoxin + H2O (R07562, EC 1.14.15.24). Catalysed by beta-carotene 3-hydroxylase: LOC145562756, LOC145606789, LOC145631544.
* 3-Hydroxyechinenone => Adonixanthin. 3-Hydroxyechinenone + 2 Reduced ferredoxin + H+ + Oxygen <=> Adonixanthin + 2 Oxidized ferredoxin + H2O (R07570, EC 1.14.15.24). Catalysed by beta-carotene 3-hydroxylase: LOC145562756, LOC145606789, LOC145631544.

Modules complete in this genome
* Zeaxanthin biosynthesis, lycopene => beta-carotene => zeaxanthin (M01045)
